SULT1A2: predicted functional interactions
Reactome functional interaction network. Organism: Homo sapiens.

SULT1A2 has a predicted functional interaction (classifier score) with SULT1A1 (0.97), SULT1A3 (0.92), SULT1A4 (0.91), SULT1B1 (0.93), SULT1C2 (0.96), SULT1C4 (0.89), SULT2B1 (0.93), SULT4A1 (0.93).